Organism: Candidatus Synechococcus spongiarum. Proteins placed by automatic annotation (unreviewed entries).

Member: glucose-6-phosphate isomerase (EC 5.3.1.9). Genes: pgi (FLM9_1050, A0A171DGX1)
  alpha-D-glucose 6-phosphate = beta-D-fructose 6-phosphate [RHEA:11816]
Member: triose-phosphate isomerase (EC 5.3.1.1). Genes: tpiA (FLM9_696, A0A164YWQ6)
  D-glyceraldehyde 3-phosphate = dihydroxyacetone phosphate [RHEA:18585]

Pathway: gluconeogenesis (carbohydrate biosynthesis) in Candidatus Synechococcus spongiarum.
